# Protein modification > phosphorylation > TKL protein kinase superfamily > protein kinase (LRR-II)

Organism: Oryza alta
Source: MapMan bin assignment (PLAZA 5.0)

Genes assigned to this bin (24):
- GWHGAZTO020574
- GWHGAZTO069088
- GWHGAZTO017728
- GWHGAZTO012694
- GWHGAZTO046944
- GWHGAZTO053435
- GWHGAZTO093731
- GWHGAZTO079587
- GWHGAZTO048728
- GWHGAZTO095323
- GWHGAZTO086457
- GWHGAZTO086812
- GWHGAZTO026207
- GWHGAZTO037997
- GWHGAZTO064730
- GWHGAZTO069379
- GWHGAZTO076150
- GWHGAZTO029892
- GWHGAZTO082016
- GWHGAZTO017362
- GWHGAZTO072208
- GWHGAZTO041024
- GWHGAZTO032966
- GWHGAZTO037624

Identifier: 18.4.1.2
Parent bin: Protein modification > phosphorylation > TKL protein kinase superfamily
